Aradu.83F0C targets (part 2 of 2)
Arachis duranensis, PlantRegMap

Method: promoter scan with the factor's binding motif, no further support

Genes with the motif in their promoter, continued:
Aradu.I59MW, Aradu.I5NUT, Aradu.I5R55, Aradu.I664D, Aradu.I6BV9, Aradu.I6VUB, Aradu.I7143, Aradu.I71PE, Aradu.I72AU, Aradu.I76NQ, Aradu.I78GV, Aradu.I7NYB, Aradu.I7XNM, Aradu.I7Y6M, Aradu.I83YD, Aradu.I8CUJ, Aradu.I8FP6, Aradu.I8U9S, Aradu.I8XEP, Aradu.I908N, Aradu.I98S9, Aradu.I9A5P, Aradu.I9U5I, Aradu.I9VXB, Aradu.IA6YI,
Aradu.IC8A9, Aradu.IDZ6J, Aradu.IEH48, Aradu.IEK42, Aradu.IEU7A, Aradu.IEW5N, Aradu.IF1FB, Aradu.IF1JM, Aradu.IF6C3, Aradu.IFD9E, Aradu.IFN67, Aradu.IFR94, Aradu.IFX7L, Aradu.IFZ2Q, Aradu.IGN4H, Aradu.IGS6P, Aradu.IHP1V, Aradu.IHS7Y, Aradu.II9DW, Aradu.II9HS, Aradu.IID48, Aradu.IJ8ZV, Aradu.IKA2E, Aradu.IL33Y, Aradu.IL93I,
Aradu.ILR41, Aradu.IN8R6, Aradu.INW8Z, Aradu.IP6R3, Aradu.IPN47, Aradu.IPY1X, Aradu.IQ81A, Aradu.IR9NR, Aradu.IS3JX, Aradu.ITD43, Aradu.IU8T6, Aradu.IU8VU, Aradu.IV5M1, Aradu.IV8ME, Aradu.IVK7H, Aradu.IVL7E, Aradu.IW1LW, Aradu.IW7Z9, Aradu.IWP5F, Aradu.IWW5F, Aradu.IX7GB, Aradu.IXS5D, Aradu.IY93L, Aradu.IYW9D, Aradu.IZK56,
Aradu.J090Y, Aradu.J0AF9, Aradu.J1G4Q, Aradu.J1KX5, Aradu.J22W7, Aradu.J23AH, Aradu.J2KBL, Aradu.J2VLX, Aradu.J2W1Q, Aradu.J32MK, Aradu.J3GJ6, Aradu.J3H3Z, Aradu.J3H6Z, Aradu.J3J02, Aradu.J3SRZ, Aradu.J4QHS, Aradu.J5980, Aradu.J5L1K, Aradu.J5UK5, Aradu.J6GHV, Aradu.J6I78, Aradu.J6LLI, Aradu.J6ZTL, Aradu.J7CRS, Aradu.J7KPQ,
Aradu.J7N5K, Aradu.J8H2F, Aradu.J8IPD, Aradu.J8U59, Aradu.J93DN, Aradu.J94LY, Aradu.J9EF1, Aradu.J9IA2, Aradu.J9PHE, Aradu.J9PKA, Aradu.J9SY7, Aradu.JA3RR, Aradu.JAX7N, Aradu.JB4XJ, Aradu.JBI6K, Aradu.JBI7R, Aradu.JC17G, Aradu.JCT0J, Aradu.JD1N0, Aradu.JD2JG, Aradu.JDE7S, Aradu.JE1YV, Aradu.JE7IW, Aradu.JEC4J, Aradu.JEU9Y,
Aradu.JHI2F, Aradu.JHI5J, Aradu.JI7QV, Aradu.JIY1W, Aradu.JJ2FT, Aradu.JL5I1, Aradu.JLC7N, Aradu.JM51G, Aradu.JMB87, Aradu.JN637, Aradu.JNZ5A, Aradu.JP9TT, Aradu.JPN6T, Aradu.JQ50R, Aradu.JQC6T, Aradu.JQQ3G, Aradu.JQQ62, Aradu.JRR3K, Aradu.JRV5C, Aradu.JS58N, Aradu.JSZ21, Aradu.JUJ81, Aradu.JUU8Y, Aradu.JV5EQ, Aradu.JV6J2,
Aradu.JV6V7, Aradu.JVL5C, Aradu.JVR5P, Aradu.JWF85, Aradu.JX2JS, Aradu.JX8TL, Aradu.JYB7T, Aradu.JYC3Z, Aradu.JZ62C, Aradu.JZV9T, Aradu.K09ZP, Aradu.K0FU9, Aradu.K0ZK9, Aradu.K19EN, Aradu.K1WXQ, Aradu.K26ER, Aradu.K270P, Aradu.K2UJH, Aradu.K2WQP, Aradu.K2XX4, Aradu.K358E, Aradu.K3RLW, Aradu.K4QDB, Aradu.K4TW5, Aradu.K4XRI,
Aradu.K58RK, Aradu.K5DCT, Aradu.K5JHZ, Aradu.K5WF1, Aradu.K5WSC, Aradu.K60K0, Aradu.K6MA4, Aradu.K6SYA, Aradu.K7CLQ, Aradu.K7QWY, Aradu.K83YT, Aradu.K86MJ, Aradu.K909Y, Aradu.K9HT3, Aradu.K9P9T, Aradu.K9WH5, Aradu.KA6UQ, Aradu.KAA61, Aradu.KB7BY, Aradu.KBD84, Aradu.KBU6G, Aradu.KC643, Aradu.KCS8E, Aradu.KD0RV, Aradu.KDH0U,
Aradu.KE0W0, Aradu.KF4IP, Aradu.KG1UW, Aradu.KG94L, Aradu.KGX2I, Aradu.KH0LN, Aradu.KH3GJ, Aradu.KI4TB, Aradu.KJJ3J, Aradu.KK9GE, Aradu.KKR6V, Aradu.KL3C7, Aradu.KL7YG, Aradu.KLS6P, Aradu.KMK70, Aradu.KNH52, Aradu.KNP7I, Aradu.KP12T, Aradu.KP8IM, Aradu.KPP3S, Aradu.KQ3G2, Aradu.KQ4EG, Aradu.KQE3Z, Aradu.KR62J, Aradu.KS17M,
Aradu.KS3VF, Aradu.KS9RJ, Aradu.KTK1K, Aradu.KU7DW, Aradu.KUB07, Aradu.KUP4F, Aradu.KV1U9, Aradu.KV8S5, Aradu.KW9CN, Aradu.KWQ5V, Aradu.KX502, Aradu.KXS0C, Aradu.KY001, Aradu.KY87Q, Aradu.KYD7Z, Aradu.KYI0F, Aradu.KYI0J, Aradu.KZJ8G, Aradu.L0E9K, Aradu.L130Z, Aradu.L1DQB, Aradu.L1FL0, Aradu.L25LF, Aradu.L2AT7, Aradu.L2QMC,
Aradu.L2UPT, Aradu.L2XCF, Aradu.L3DMT, Aradu.L3GA1, Aradu.L3GIE, Aradu.L3T6C, Aradu.L444P, Aradu.L4G46, Aradu.L4IDY, Aradu.L4S2F, Aradu.L4UKJ, Aradu.L4Z5B, Aradu.L59VH, Aradu.L5GD0, Aradu.L5LGV, Aradu.L5LVS, Aradu.L5XNZ, Aradu.L6BHU, Aradu.L6D5M, Aradu.L6KHA, Aradu.L7A06, Aradu.L7CSQ, Aradu.L7FSS, Aradu.L7IQ5, Aradu.L7JC3,
Aradu.L7SUI, Aradu.L89IT, Aradu.L8GV9, Aradu.L9ADM, Aradu.LA26X, Aradu.LA4G9, Aradu.LBM8H, Aradu.LC02Q, Aradu.LC1QH, Aradu.LC3C1, Aradu.LD8P7, Aradu.LEK83, Aradu.LF04V, Aradu.LFL4V, Aradu.LG52R, Aradu.LH6AV, Aradu.LHA2K, Aradu.LHY14, Aradu.LI0S0, Aradu.LIE0U, Aradu.LIH6D, Aradu.LKW32, Aradu.LL6JS, Aradu.LM14U, Aradu.LMK9U,
Aradu.LMV8M, Aradu.LP6X3, Aradu.LPM18, Aradu.LQC4C, Aradu.LQL2B, Aradu.LQN4T, Aradu.LR2WR, Aradu.LRS1M, Aradu.LS8HD, Aradu.LSL3G, Aradu.LSL5X, Aradu.LT7FD, Aradu.LT7X3, Aradu.LU7VG, Aradu.LUU3U, Aradu.LV2PM, Aradu.LW0UZ, Aradu.LW7XI, Aradu.LX34A, Aradu.LZ0GU, Aradu.LZ2MX, Aradu.LZC3L, Aradu.LZD95, Aradu.M0247, Aradu.M0D3D,
Aradu.M0KHJ, Aradu.M0NEF, Aradu.M0QVM, Aradu.M0UUE, Aradu.M0ZRG, Aradu.M1DIQ, Aradu.M1HQE, Aradu.M1RQT, Aradu.M1ZGJ, Aradu.M201K, Aradu.M2FWD, Aradu.M2HKZ, Aradu.M360I, Aradu.M3ASF, Aradu.M3CK1, Aradu.M3E8Y, Aradu.M3PBU, Aradu.M3YTK, Aradu.M4JP1, Aradu.M4T8Q, Aradu.M5IER, Aradu.M5PNA, Aradu.M5QA3, Aradu.M66BW, Aradu.M694K,
Aradu.M6A6Z, Aradu.M6J76, Aradu.M73HN, Aradu.M7YN6, Aradu.M8CZU, Aradu.M8JHF, Aradu.M8L82, Aradu.M8MLA, Aradu.M8PFR, Aradu.M8SRT, Aradu.M96PR, Aradu.MA69I, Aradu.MB5JV, Aradu.MBE19, Aradu.MF9GC, Aradu.MG1VM, Aradu.MGR8R, Aradu.MHM2N, Aradu.MHS46, Aradu.MI6KF, Aradu.MI8VC, Aradu.MJ134, Aradu.MJ4G9, Aradu.MJ83N, Aradu.MJL9H,
Aradu.MJT2G, Aradu.MKG78, Aradu.ML4YJ, Aradu.MM04T, Aradu.MM2LQ, Aradu.MM3XA, Aradu.MME7S, Aradu.MMZ7F, Aradu.MN6GR, Aradu.MNN2K, Aradu.MP9TZ, Aradu.MQ8TY, Aradu.MQT1Y, Aradu.MR4N1, Aradu.MR70H, Aradu.MRA83, Aradu.MRP2T, Aradu.MSQ49, Aradu.MSX28, Aradu.MT2DA, Aradu.MT5ZP, Aradu.MTW4D, Aradu.MU0PR, Aradu.MV8V6, Aradu.MVM33,
Aradu.MVR0Y, Aradu.MW28A, Aradu.MW4LT, Aradu.MW6C3, Aradu.MX2L0, Aradu.MZ5UW, Aradu.MZ8KS, Aradu.N064Y, Aradu.N0QW2, Aradu.N0TKF, Aradu.N0YGL, Aradu.N132V, Aradu.N19GT, Aradu.N1G41, Aradu.N1MVU, Aradu.N1NIY, Aradu.N1VYM, Aradu.N24M6, Aradu.N2JWT, Aradu.N2NWE, Aradu.N2SI1, Aradu.N3KU2, Aradu.N48P2, Aradu.N4B27, Aradu.N4NAQ,
Aradu.N4ZW2, Aradu.N57FE, Aradu.N5ELM, Aradu.N5EXG, Aradu.N5GUP, Aradu.N5L6U, Aradu.N5Z06, Aradu.N610V, Aradu.N624Z, Aradu.N64IJ, Aradu.N6BH1, Aradu.N6FMH, Aradu.N6M6P, Aradu.N6RAF, Aradu.N728N, Aradu.N764G, Aradu.N7TR4, Aradu.N83UP, Aradu.N8CMN, Aradu.N8L6L, Aradu.N9DXP, Aradu.N9I5U, Aradu.N9M3B, Aradu.NA1B0, Aradu.NA64A,
Aradu.NA9YP, Aradu.NAT4H, Aradu.NB660, Aradu.NB8BK, Aradu.NBE04, Aradu.NBR6H, Aradu.NC53W, Aradu.NC9F3, Aradu.NDT8A, Aradu.NH44H, Aradu.NIH31, Aradu.NIR3G, Aradu.NK0QH, Aradu.NKS1T, Aradu.NKU3K, Aradu.NKW3P, Aradu.NKY3S, Aradu.NKZ3U, Aradu.NL2WD, Aradu.NM4VV, Aradu.NM5KH, Aradu.NNU0Y, Aradu.NQ5JJ, Aradu.NQ5RB, Aradu.NQ6VL,
Aradu.NT2DE, Aradu.NT7KN, Aradu.NU4M5, Aradu.NU7EZ, Aradu.NV91Q, Aradu.NX0D1, Aradu.NXH8Y, Aradu.P052Q, Aradu.P0FWN, Aradu.P0MQQ, Aradu.P1CU1, Aradu.P1X4Y, Aradu.P28BU, Aradu.P28V8, Aradu.P2LEZ, Aradu.P2U93, Aradu.P3SFW, Aradu.P4PR7, Aradu.P4R4T, Aradu.P4VGW, Aradu.P535S, Aradu.P5G0N, Aradu.P5VH9, Aradu.P6AFP, Aradu.P6ASJ,
Aradu.P6B7L, Aradu.P6G7K, Aradu.P6GLL, Aradu.P6HAA, Aradu.P6KGK, Aradu.P73FJ, Aradu.P7A87, Aradu.P7H6T, Aradu.P7NHT, Aradu.P7V2Q, Aradu.P7ZSV, Aradu.P81TA, Aradu.P8C3D, Aradu.P8DJL, Aradu.P8I3R, Aradu.P9H52, Aradu.P9PXC, Aradu.P9TWB, Aradu.P9YG3, Aradu.PA43K, Aradu.PAB4X, Aradu.PCR79, Aradu.PCS1H, Aradu.PD3AE, Aradu.PD4CT,
Aradu.PDT3I, Aradu.PEH3C, Aradu.PEP5T, Aradu.PFE1Y, Aradu.PFR3P, Aradu.PGT6R, Aradu.PH2Y8, Aradu.PH3JT, Aradu.PH4X0, Aradu.PHU2S, Aradu.PHY21, Aradu.PHY87, Aradu.PI1VW, Aradu.PI7D5, Aradu.PJ4TM, Aradu.PJ5MX, Aradu.PJ78V, Aradu.PK283, Aradu.PK50H, Aradu.PK6TC, Aradu.PKU31, Aradu.PKW10, Aradu.PKZ0C, Aradu.PL7IJ, Aradu.PLL31,
Aradu.PM81Q, Aradu.PN741, Aradu.PNK28, Aradu.PNV3Z, Aradu.PP8B2, Aradu.PPZ01, Aradu.PQ5R3, Aradu.PS5GJ, Aradu.PT1RI, Aradu.PT4TC, Aradu.PUG1B, Aradu.PUN7W, Aradu.PVI1D, Aradu.PY0W5, Aradu.PY3DM, Aradu.PYB81, Aradu.PYL30, Aradu.PYT5N, Aradu.Q04NV, Aradu.Q04UM, Aradu.Q04ZM, Aradu.Q0WR7, Aradu.Q111W, Aradu.Q17ZW, Aradu.Q228D,
Aradu.Q2JMX, Aradu.Q2RJ9, Aradu.Q2W1L, Aradu.Q2WGT, Aradu.Q37ME, Aradu.Q4764, Aradu.Q4F0E, Aradu.Q4FCW, Aradu.Q4LZ3, Aradu.Q4WMH, Aradu.Q507J, Aradu.Q50CI, Aradu.Q55UA, Aradu.Q587S, Aradu.Q5BHT, Aradu.Q5UVG, Aradu.Q6K1U, Aradu.Q7MQC, Aradu.Q8NLW, Aradu.Q8YUB, Aradu.Q9C2A, Aradu.Q9FU4, Aradu.Q9H8I, Aradu.Q9KY5, Aradu.Q9Q5V,
Aradu.Q9V1R, Aradu.Q9ZGP, Aradu.QA1YT, Aradu.QAR8W, Aradu.QB62W, Aradu.QD1UR, Aradu.QD6DL, Aradu.QD6T9, Aradu.QD8D8, Aradu.QDB5N, Aradu.QDJ36, Aradu.QDM46, Aradu.QEI5A, Aradu.QES0M, Aradu.QF8ER, Aradu.QFN6G, Aradu.QG3PS, Aradu.QI4L1, Aradu.QI7QB, Aradu.QIU8Z, Aradu.QIZ9S, Aradu.QJ0HH, Aradu.QJF7N, Aradu.QK6K1, Aradu.QK9MI,
Aradu.QKF64, Aradu.QKT5N, Aradu.QKV65, Aradu.QLP22, Aradu.QMM7L, Aradu.QNA2V, Aradu.QPZ5M, Aradu.QQ3CC, Aradu.QQF5Y, Aradu.QQV12, Aradu.QR1QP, Aradu.QR1UU, Aradu.QRL9T, Aradu.QRV7H, Aradu.QS9UT, Aradu.QTT46, Aradu.QU1VM, Aradu.QU35D, Aradu.QVC80, Aradu.QW2XM, Aradu.QWP4U, Aradu.QXQ40, Aradu.QY135, Aradu.QYX6Q, Aradu.R0QFU,
Aradu.R0QSC, Aradu.R0SCI, Aradu.R12NH, Aradu.R1BYD, Aradu.R1MVQ, Aradu.R2UBA, Aradu.R2Z17, Aradu.R3EP2, Aradu.R3HWW, Aradu.R3IRQ, Aradu.R3KCC, Aradu.R3NZD, Aradu.R42ZP, Aradu.R4BPQ, Aradu.R4E1U, Aradu.R4F90, Aradu.R4H3N, Aradu.R4ZJ2, Aradu.R5JX6, Aradu.R5RDK, Aradu.R5UY0, Aradu.R66UF, Aradu.R6B98, Aradu.R6QWA, Aradu.R7141,
Aradu.R77I5, Aradu.R7CC6, Aradu.R83ZM, Aradu.R8ADM, Aradu.R8B39, Aradu.R8DG8, Aradu.R8MZV, Aradu.R8UZU, Aradu.R9EDT, Aradu.R9K0P, Aradu.R9LPU, Aradu.R9LRR, Aradu.R9PBM, Aradu.R9SMF, Aradu.R9TMR, Aradu.R9UNN, Aradu.R9XZF, Aradu.RA5XM, Aradu.RA7IM, Aradu.RAN2T, Aradu.RB14Z, Aradu.RBD4B, Aradu.RBN0G, Aradu.RBU21, Aradu.RC9DQ,
Aradu.RCC08, Aradu.RD1DJ, Aradu.RE1YM, Aradu.RE25L, Aradu.REC96, Aradu.RF6NR, Aradu.RG1TI, Aradu.RG89H, Aradu.RGC9H, Aradu.RGQ6A, Aradu.RH8BS, Aradu.RHI8U, Aradu.RIW5E, Aradu.RKT3L, Aradu.RLI9N, Aradu.RLJ5U, Aradu.RN3WX, Aradu.RN6JQ, Aradu.RP61F, Aradu.RQN2P, Aradu.RR91N, Aradu.RS2S8, Aradu.RS5KC, Aradu.RS75T, Aradu.RSI8W,
Aradu.RTJ96, Aradu.RU7K0, Aradu.RU8HS, Aradu.RV457, Aradu.RV4NC, Aradu.RV5FT, Aradu.RWE30, Aradu.RX7JI, Aradu.RYC13, Aradu.RYH58, Aradu.RZ05D, Aradu.RZ6Q3, Aradu.S0327, Aradu.S0ASS, Aradu.S0LHQ, Aradu.S0YMC, Aradu.S1IG7, Aradu.S1X34, Aradu.S1XXM, Aradu.S1ZNM, Aradu.S21BA, Aradu.S2FKH, Aradu.S2YP4, Aradu.S337S, Aradu.S3AS8,
Aradu.S3JVB, Aradu.S4Q0J, Aradu.S4YXK, Aradu.S5MKY, Aradu.S5PR2, Aradu.S6K6E, Aradu.S7FXD, Aradu.S7H3E, Aradu.S7QCH, Aradu.S7Z97, Aradu.S8680, Aradu.S894K, Aradu.S9HVX, Aradu.SB62Q, Aradu.SC3I7, Aradu.SC5U0, Aradu.SCE2E, Aradu.SCT5J, Aradu.SDE9P, Aradu.SDQ6B, Aradu.SE870, Aradu.SF4JX, Aradu.SGZ3W, Aradu.SH88G, Aradu.SHF2C,
Aradu.SI8I0, Aradu.SJ2KY, Aradu.SK30F, Aradu.SK9II, Aradu.SKF23, Aradu.SKU80, Aradu.SMR94, Aradu.SN2FC, Aradu.SN9EF, Aradu.SP1K3, Aradu.SP6QR, Aradu.SR13Z, Aradu.SS43X, Aradu.ST3ZN, Aradu.STB9F, Aradu.SU8VS, Aradu.SUA2H, Aradu.SV32V, Aradu.SW1CB, Aradu.SX168, Aradu.SX22B, Aradu.SZ97W, Aradu.T02SH, Aradu.T06PM, Aradu.T0H4B,
Aradu.T0KCG, Aradu.T0KE9, Aradu.T12I0, Aradu.T1DCS, Aradu.T1G5I, Aradu.T1H3M, Aradu.T1HSP, Aradu.T2FA9, Aradu.T32FV, Aradu.T33AE, Aradu.T355I, Aradu.T39L1, Aradu.T3H89, Aradu.T3NBU, Aradu.T3Q2I, Aradu.T3QX0, Aradu.T3Z68, Aradu.T4LU4, Aradu.T4MNE, Aradu.T4W22, Aradu.T4ZK9, Aradu.T55NY, Aradu.T5GD5, Aradu.T5P6I, Aradu.T5QCT,
Aradu.T5T0B, Aradu.T5WK3, Aradu.T61Z7, Aradu.T6HF1, Aradu.T6XVB, Aradu.T6ZAW, Aradu.T7EMW, Aradu.T7HVR, Aradu.T7IHW, Aradu.T7J8U, Aradu.T7S9P, Aradu.T7UUH, Aradu.T81UV, Aradu.T8LKA, Aradu.T8ME7, Aradu.T9UJ8, Aradu.T9WAY, Aradu.T9XH7, Aradu.TA18F, Aradu.TA1GH, Aradu.TA3SA, Aradu.TB2PX, Aradu.TB2SU, Aradu.TB70V, Aradu.TBW39,
Aradu.TBW5M, Aradu.TC2V6, Aradu.TD4S7, Aradu.TE7Z6, Aradu.TF5Y1, Aradu.TF9ZM, Aradu.TG4XD, Aradu.TGV6P, Aradu.TGY3R, Aradu.TH69N, Aradu.TI2TK, Aradu.TI385, Aradu.TIC84, Aradu.TJM76, Aradu.TL04A, Aradu.TL8ZR, Aradu.TLE1X, Aradu.TM9FX, Aradu.TML8X, Aradu.TN0QL, Aradu.TNI2G, Aradu.TPT08, Aradu.TQ3RZ, Aradu.TR1M1, Aradu.TS442,
Aradu.TSI1B, Aradu.TSY93, Aradu.TT5YU, Aradu.TTL74, Aradu.TU9RX, Aradu.TUA0X, Aradu.TV3YY, Aradu.TW3FF, Aradu.TY0GZ, Aradu.TY7A4, Aradu.TYG98, Aradu.U028U, Aradu.U0KK7, Aradu.U0TMH, Aradu.U0Y5X, Aradu.U12W6, Aradu.U13TY, Aradu.U14SV, Aradu.U1AHQ, Aradu.U1CSK, Aradu.U1ZNR, Aradu.U28FQ, Aradu.U2CNG, Aradu.U35FJ, Aradu.U37M2,
Aradu.U37VI, Aradu.U3BMP, Aradu.U3DIC, Aradu.U3EK7, Aradu.U41C8, Aradu.U4ECT, Aradu.U526H, Aradu.U551K, Aradu.U56IQ, Aradu.U5BRX, Aradu.U5EYY, Aradu.U6094, Aradu.U61TW, Aradu.U66CD, Aradu.U677M, Aradu.U699D, Aradu.U6RYQ, Aradu.U6TJX, Aradu.U6YNG, Aradu.U7EQR, Aradu.U7LAH, Aradu.U7SFR, Aradu.U8NM7, Aradu.U8QE6, Aradu.U8XTH,
Aradu.U95FU, Aradu.U987Q, Aradu.U9DZ8, Aradu.U9G17, Aradu.U9IPR, Aradu.U9QF3, Aradu.UAB6A, Aradu.UB9XA, Aradu.UBN0Y, Aradu.UBY9D, Aradu.UC9WV, Aradu.UD5RI, Aradu.UDK2M, Aradu.UEE29, Aradu.UF6GR, Aradu.UF9I8, Aradu.UFC3R, Aradu.UG2D3, Aradu.UGL1W, Aradu.UGM6Y, Aradu.UHQ86, Aradu.UI584, Aradu.UJ4T4, Aradu.UJ61F, Aradu.UJ86L,
Aradu.UK6QI, Aradu.ULI7Q, Aradu.UM7P3, Aradu.UMC2B, Aradu.UN7ZL, Aradu.UP0YA, Aradu.UP4F5, Aradu.UPE86, Aradu.UPS4N, Aradu.UQ0NW, Aradu.UQP4Y, Aradu.UR2VP, Aradu.UR4Y0, Aradu.URN8W, Aradu.URV45, Aradu.USC0M, Aradu.UT704, Aradu.UTN5Z, Aradu.UTZ1D, Aradu.UU2AI, Aradu.UVD4E, Aradu.UVP49, Aradu.UX53C, Aradu.UX5EF, Aradu.UXG76,
Aradu.UXN6T, Aradu.UZ2DQ, Aradu.V0J59, Aradu.V0MLS, Aradu.V0T25, Aradu.V0X8K, Aradu.V11FK, Aradu.V16UC, Aradu.V1AME, Aradu.V1DW0, Aradu.V1JJM, Aradu.V1SVR, Aradu.V1Z6T, Aradu.V20AF, Aradu.V22C1, Aradu.V26BD, Aradu.V27S8, Aradu.V2KKS, Aradu.V2MKB, Aradu.V2N56, Aradu.V2Z0U, Aradu.V3G92, Aradu.V3GCE, Aradu.V3W90, Aradu.V4ARJ,
Aradu.V4CWI, Aradu.V4RL0, Aradu.V4TBZ, Aradu.V4TIA, Aradu.V5DBD, Aradu.V5PAD, Aradu.V6BR1, Aradu.V6EK9, Aradu.V6U3V, Aradu.V6ZE0, Aradu.V7ABI, Aradu.V7MMF, Aradu.V7PDA, Aradu.V874L, Aradu.V8TYV, Aradu.V8WIK, Aradu.V8Y8F, Aradu.V912X, Aradu.V9DPL, Aradu.V9V3G, Aradu.V9VCU, Aradu.VA1B1, Aradu.VAW7S, Aradu.VB1DL, Aradu.VBF8K,
Aradu.VBL0N, Aradu.VD33L, Aradu.VD7GZ, Aradu.VE8JS, Aradu.VFW4W, Aradu.VG2E5, Aradu.VG8PL, Aradu.VH19Q, Aradu.VHN7G, Aradu.VHP9G, Aradu.VHZ9R, Aradu.VI2TK, Aradu.VI96X, Aradu.VIF7D, Aradu.VIU8Q, Aradu.VIW1E, Aradu.VJ0DE, Aradu.VJ6KN, Aradu.VL3AQ, Aradu.VM1WJ, Aradu.VM88U, Aradu.VMQ71, Aradu.VN2E2, Aradu.VNY1Z, Aradu.VPC5P,
Aradu.VQ2JA, Aradu.VQ4A8, Aradu.VR721, Aradu.VRK1P, Aradu.VRV7I, Aradu.VS15C, Aradu.VS173, Aradu.VS3UG, Aradu.VS58R, Aradu.VS6K4, Aradu.VT1Y0, Aradu.VTB62, Aradu.VTE0U, Aradu.VU9CQ, Aradu.VUW7M, Aradu.VV0H9, Aradu.VV18K, Aradu.VV517, Aradu.VV8NG, Aradu.VVC8A, Aradu.VVS0F, Aradu.VW1UV, Aradu.VW5I8, Aradu.VW9JZ, Aradu.VXF1K,
Aradu.VXF2R, Aradu.VXK5T, Aradu.VY3C1, Aradu.VY5X0, Aradu.VYK8G, Aradu.VZQ0N, Aradu.W08CF, Aradu.W0VZ5, Aradu.W1U6E, Aradu.W20Z3, Aradu.W27BV, Aradu.W2VXV, Aradu.W2VYJ, Aradu.W3AUF, Aradu.W3DJ8, Aradu.W3FDR, Aradu.W3VQB, Aradu.W3YFQ, Aradu.W47IW, Aradu.W4CU5, Aradu.W4DDQ, Aradu.W4DF8, Aradu.W4F7J, Aradu.W4IDN, Aradu.W4N8R,
Aradu.W53JZ, Aradu.W56IJ, Aradu.W59W1, Aradu.W5GQC, Aradu.W639R, Aradu.W6AG6, Aradu.W6GK8, Aradu.W6JZF, Aradu.W6UPL, Aradu.W6WUP, Aradu.W6X5V, Aradu.W7JB7, Aradu.W7LFI, Aradu.W8PQD, Aradu.W8T1W, Aradu.W8ULV, Aradu.W8Y2J, Aradu.W9292, Aradu.W9JMR, Aradu.W9QAZ, Aradu.W9WVE, Aradu.WA1I2, Aradu.WA3NF, Aradu.WA79I, Aradu.WAA1S,
Aradu.WD2CN, Aradu.WDM6Y, Aradu.WDX5A, Aradu.WEB5E, Aradu.WEZ9F, Aradu.WFC0U, Aradu.WFR7G, Aradu.WG98W, Aradu.WGX9A, Aradu.WH1XA, Aradu.WH2W0, Aradu.WH4C4, Aradu.WHW2J, Aradu.WJ45Z, Aradu.WJE7I, Aradu.WK6DW, Aradu.WKA92, Aradu.WM0X2, Aradu.WP30A, Aradu.WP4QF, Aradu.WP9UK, Aradu.WQ585, Aradu.WRM1I, Aradu.WS1DL, Aradu.WTI0M,
Aradu.WV2AU, Aradu.WV9NP, Aradu.WVP33, Aradu.WX14J, Aradu.WXZ0F, Aradu.WY1S9, Aradu.WYE4I, Aradu.WZ6VA, Aradu.WZD8V, Aradu.WZL20, Aradu.X018C, Aradu.X022E, Aradu.X0D1J, Aradu.X0G5N, Aradu.X0HJW, Aradu.X0KMT, Aradu.X0LSU, Aradu.X0RNL, Aradu.X1NLK, Aradu.X1RIB, Aradu.X1YKA, Aradu.X24K9, Aradu.X2S0H, Aradu.X2VIV, Aradu.X2Y57,
Aradu.X36Q4, Aradu.X4LTN, Aradu.X513P, Aradu.X51ME, Aradu.X53BP, Aradu.X5JF5, Aradu.X5N27, Aradu.X5WR6, Aradu.X624Z, Aradu.X6C11, Aradu.X6HFY, Aradu.X6I2U, Aradu.X6L5A, Aradu.X6L73, Aradu.X6LRW, Aradu.X6QN1, Aradu.X7413, Aradu.X7LLL, Aradu.X7PMY, Aradu.X7QZC, Aradu.X7XR2, Aradu.X81GL, Aradu.X8GSW, Aradu.X8JVM, Aradu.X8LK6,
Aradu.X9HFT, Aradu.X9SEL, Aradu.X9ZB3, Aradu.X9ZNE, Aradu.XA7IS, Aradu.XBG2F, Aradu.XBG75, Aradu.XBM41, Aradu.XBR45, Aradu.XC0HA, Aradu.XC1WF, Aradu.XCH0C, Aradu.XDC1M, Aradu.XE68Z, Aradu.XG0CI, Aradu.XGK7G, Aradu.XGX26, Aradu.XI086, Aradu.XI84Q, Aradu.XIM1R, Aradu.XK5QW, Aradu.XLI6X, Aradu.XLP63, Aradu.XN8UJ, Aradu.XP6C7,
Aradu.XP7DA, Aradu.XQ4DR, Aradu.XQ725, Aradu.XQF70, Aradu.XQZ5U, Aradu.XRX70, Aradu.XS0NY, Aradu.XSZ7L, Aradu.XT4MR, Aradu.XX57T, Aradu.XX8RS, Aradu.XY1U6, Aradu.XY90R, Aradu.XZ2EW, Aradu.XZ5GH, Aradu.Y0PXR, Aradu.Y16TP, Aradu.Y1FF6, Aradu.Y1Q5E, Aradu.Y1TMX, Aradu.Y2B0V, Aradu.Y2MPG, Aradu.Y2YYM, Aradu.Y391G, Aradu.Y3EGS,
Aradu.Y3FVS, Aradu.Y3NX2, Aradu.Y3ZLE, Aradu.Y3ZNL, Aradu.Y42YC, Aradu.Y43HK, Aradu.Y44CQ, Aradu.Y4C1I, Aradu.Y4KCH, Aradu.Y4TRH, Aradu.Y57HU, Aradu.Y5GD6, Aradu.Y64WA, Aradu.Y66P0, Aradu.Y6SS8, Aradu.Y6XWN, Aradu.Y710Z, Aradu.Y86ZN, Aradu.Y8JFZ, Aradu.Y8KYC, Aradu.Y8M1J, Aradu.Y8PPD, Aradu.Y92M0, Aradu.Y9EKK, Aradu.Y9NXK,
Aradu.Y9XM9, Aradu.YA876, Aradu.YB0RJ, Aradu.YB498, Aradu.YE9B4, Aradu.YF7CH, Aradu.YFE7K, Aradu.YG73I, Aradu.YHF88, Aradu.YHK80, Aradu.YHT13, Aradu.YI8DE, Aradu.YL141, Aradu.YL6AN, Aradu.YL9QE, Aradu.YM04Z, Aradu.YQG3K, Aradu.YQJ21, Aradu.YQM8E, Aradu.YQW51, Aradu.YR762, Aradu.YRI3B, Aradu.YS2CX, Aradu.YS8K9, Aradu.YSG0U,
Aradu.YT8VJ, Aradu.YU7U4, Aradu.YUU24, Aradu.YVH9W, Aradu.YVQ0T, Aradu.YWN27, Aradu.YX5KQ, Aradu.YY49G, Aradu.YZI4J, Aradu.Z07BH, Aradu.Z0GPS, Aradu.Z0IHE, Aradu.Z0XWC, Aradu.Z1026, Aradu.Z13J2, Aradu.Z156R, Aradu.Z1EKH, Aradu.Z2H09, Aradu.Z2J2V, Aradu.Z3KHT, Aradu.Z3TSR, Aradu.Z4BQD, Aradu.Z4G6X, Aradu.Z54PV, Aradu.Z57MY,
Aradu.Z5A2W, Aradu.Z5HS0, Aradu.Z5PZW, Aradu.Z693C, Aradu.Z6CBC, Aradu.Z6I4Q, Aradu.Z6NV1, Aradu.Z6UH4, Aradu.Z6WR9, Aradu.Z73PP, Aradu.Z7B17, Aradu.Z7Y1P, Aradu.Z87LD, Aradu.Z8K87, Aradu.Z8XXM, Aradu.Z9GYW, Aradu.Z9KZG, Aradu.Z9NYC, Aradu.ZA6BZ, Aradu.ZB3GG, Aradu.ZB71N, Aradu.ZB9R1, Aradu.ZC5VT, Aradu.ZCK34, Aradu.ZD4RH,
Aradu.ZE0WK, Aradu.ZE8WS, Aradu.ZF73D, Aradu.ZFI3F, Aradu.ZG2TR, Aradu.ZG5UW, Aradu.ZG979, Aradu.ZGR3J, Aradu.ZH4FK, Aradu.ZH9JR, Aradu.ZHD9S, Aradu.ZHM8Y, Aradu.ZJ8HK, Aradu.ZK18U, Aradu.ZK8BL, Aradu.ZL3P6, Aradu.ZMT4V, Aradu.ZMY0L, Aradu.ZMZ1U, Aradu.ZNS07, Aradu.ZP2GZ, Aradu.ZQK52, Aradu.ZRQ5L, Aradu.ZS4C4, Aradu.ZS8M3,
Aradu.ZSQ2M, Aradu.ZSR47, Aradu.ZT0RA, Aradu.ZT75X, Aradu.ZUF8Z, Aradu.ZV0AT, Aradu.ZV1K1, Aradu.ZV6IK, Aradu.ZV7LR, Aradu.ZV8AX, Aradu.ZV9H6, Aradu.ZW0KJ, Aradu.ZX0TH, Aradu.ZXE5G, Aradu.ZXQ99, Aradu.ZY3JK, Aradu.ZY8Q0, Aradu.ZYA01, Aradu.ZZ9EE
